Fatty acid activation in Magnetospirillum marisnigri SP 1
Subsystem of EMBL GEMs Magnetospirillum marisnigri SP 1, a genome-scale metabolic model of Magnetospirillum marisnigri SP 1. It holds 3 reactions and 2 genes.
The model file names no subsystems; reactions are grouped by the subsystem or pathway that their identifiers have in BiGG, VMH, KEGG or MetaCyc, so a group may be only a fragment of its pathway.

1. Fatty acid  CoA ligase  hexadecanoate, EC 6.2.1.3
   ATP + Coenzyme A + Hexadecanoate (n-C16:0) → AMP + Palmitoyl-CoA (n-C16:0CoA) + Diphosphate  (cytosol)
   Genes: WP_068489723.1 or WP_068490134.1

2. Fatty acid  CoA ligase  hexadecenoate
   ATP + Coenzyme A + Hexadecenoate (n-C16:1) → AMP + Hexadecenoyl-CoA (n-C16:1CoA) + Diphosphate  (cytosol)
   Genes: WP_068489723.1

3. Fatty acid  CoA ligase  octadecenoate
   ATP + Coenzyme A + Octadecenoate (n-C18:1) → AMP + Octadecenoyl-CoA (n-C18:1CoA) + Diphosphate  (cytosol)
   Genes: WP_068489723.1